Organism: Salvator merianae. Proteins placed by automatic annotation (unreviewed entries).

Sub-pathway: phosphatidylcholine from phosphocholine
Step 1 of 2: choline-phosphate cytidylyltransferase (EC 2.7.7.15). Genes: ENSSMRG00000016402.1 (A0A8D0DSC0), ENSSMRG00000022837.1 (A0A8D0EC90)
  phosphocholine + CTP + H(+) = CDP-choline + diphosphate [RHEA:18997]

Not placed at a step:
Member: phosphatidylethanolamine N-methyltransferase (EC 2.1.1.17); phosphatidyl-N-methylethanolamine N-methyltransferase (EC 2.1.1.71). Genes: PEMT (A0A8D0DKP7)
  a 1,2-diacyl-sn-glycero-3-phosphoethanolamine + S-adenosyl-L-methionine = a 1,2-diacyl-sn-glycero-3-phospho-N-methylethanolamine + S-adenosyl-L-homocysteine + H(+) [RHEA:11164]
  a 1,2-diacyl-sn-glycero-3-phospho-N,N-dimethylethanolamine + S-adenosyl-L-methionine = a 1,2-diacyl-sn-glycero-3-phosphocholine + S-adenosyl-L-homocysteine + H(+) [RHEA:32739]
  a 1,2-diacyl-sn-glycero-3-phospho-N-methylethanolamine + S-adenosyl-L-methionine = a 1,2-diacyl-sn-glycero-3-phospho-N,N-dimethylethanolamine + S-adenosyl-L-homocysteine + H(+) [RHEA:32735]
  1,2-di-(9Z,12Z-octadecadienoyl)-sn-glycero-3-phospho-N,N-dimethylethanolamine + S-adenosyl-L-methionine = 1,2-di-(9Z,12Z-octadecadienoyl)-sn-glycero-3-phosphocholine + S-adenosyl-L-homocysteine + H(+) [RHEA:70747]
  1,2-di-(9Z-octadecenoyl)-sn-glycero-3-phospho-N-methylethanolamine + S-adenosyl-L-methionine = 1,2-di-(9Z-octadecenoyl)-sn-glycero-3-phospho-N,N-dimethylethanolamine + S-adenosyl-L-homocysteine + H(+) [RHEA:46112]
  1,2-di-(9Z,12Z-octadecadienoyl)-sn-glycero-3-phosphoethanolamine + S-adenosyl-L-methionine = 1,2-di-(9Z,12Z-octadecadienoyl)-sn-glycero-3-phospho-N-methylethanolamine + S-adenosyl-L-homocysteine + H(+) [RHEA:70739]
  1,2-di-(9Z-octadecenoyl)-sn-glycero-3-phosphoethanolamine + S-adenosyl-L-methionine = 1,2-di-(9Z-octadecenoyl)-sn-glycero-3-phospho-N-methylethanolamine + S-adenosyl-L-homocysteine + H(+) [RHEA:70619]
  1,2-di-(9Z,12Z-octadecadienoyl)-sn-glycero-3-phospho-N-methylethanolamine + S-adenosyl-L-methionine = 1,2-di-(9Z,12Z-octadecadienoyl)-sn-glycero-3-phospho-N,N-dimethylethanolamine + S-adenosyl-L-homocysteine + H(+) [RHEA:70743]
  1-hexadecanoyl-2-(4Z,7Z,10Z,13Z,16Z,19Z-docosahexaenoyl)-sn-glycero-3-phospho-N-methylethanolamine + S-adenosyl-L-methionine = 1-hexadecanoyl-2-(4Z,7Z,10Z,13Z,16Z,19Z-docosahexaenoyl)-sn-glycero-3-phospho-N,N-dimethylethanolamine + S-adenosyl-L-homocysteine + H(+) [RHEA:70767]
  1,2-di-(9Z,12Z,15Z-octadecatrienoyl)-sn-glycero-3-phosphoethanolamine + S-adenosyl-L-methionine = 1,2-di-(9Z,12Z,15Z-octadecatrienoyl)-sn-glycero-3-phospho-N-methylethanolamine + S-adenosyl-L-homocysteine + H(+) [RHEA:70751]
  1-hexadecanoyl-2-(4Z,7Z,10Z,13Z,16Z,19Z-docosahexaenoyl)-sn-glycero-3-phosphoethanolamine + S-adenosyl-L-methionine = 1-hexadecanoyl-2-(4Z,7Z,10Z,13Z,16Z,19Z-docosahexaenoyl)-sn-glycero-3-phospho-N-methylethanolamine + S-adenosyl-L-homocysteine + H(+) [RHEA:70763]
  1-hexadecanoyl-2-(4Z,7Z,10Z,13Z,16Z,19Z-docosahexaenoyl)-sn-glycero-3-phospho-N,N-dimethylethanolamine + S-adenosyl-L-methionine = 1-hexadecanoyl-2-(4Z,7Z,10Z,13Z,16Z,19Z-docosahexaenoyl)-sn-glycero-3-phosphocholine + S-adenosyl-L-homocysteine + H(+) [RHEA:70771]
  1,2-di-(9Z-octadecenoyl)-sn-glycero-3-phospho-N,N-dimethylethanolamine + S-adenosyl-L-methionine = 1,2-di-(9Z-octadecenoyl)-sn-glycero-3-phosphocholine + S-adenosyl-L-homocysteine + H(+) [RHEA:70623]
  1,2-di-(9Z,12Z,15Z-octadecatrienoyl)-sn-glycero-3-phospho-N-methylethanolamine + S-adenosyl-L-methionine = 1,2-di-(9Z,12Z,15Z-octadecatrienoyl)-sn-glycero-3-phospho-N,N-dimethylethanolamine + S-adenosyl-L-homocysteine + H(+) [RHEA:70755]
  1,2-di-(9Z,12Z,15Z-octadecatrienoyl)-sn-glycero-3-phospho-N,N-dimethylethanolamine + S-adenosyl-L-methionine = 1,2-di-(9Z,12Z,15Z-octadecatrienoyl)-sn-glycero-3-phosphocholine + S-adenosyl-L-homocysteine + H(+) [RHEA:70759]

Pathway: phosphatidylcholine biosynthesis (phospholipid metabolism) in Salvator merianae.
